# Fatty acid biosynthesis - Streptomyces cyclosori cg36
KEGG pathway aliq00061
Organism: Streptomyces cyclosori cg36
The steps and any description are KEGG's general ones. This genome's genes are matched to them by orthology.
Only part of this genome's gene assignments is listed here.
Class: Metabolism > Lipid metabolism

## Reactions
* Acetyl-[acyl-carrier protein] + Malonyl-[acyl-carrier protein] => Acetoacetyl-[acp]. Acetyl-[acyl-carrier protein] + Malonyl-[acyl-carrier protein] <=> Acetoacetyl-[acp] + CO2 + Acyl-carrier protein (R04355, EC 2.3.1.179). Catalysed by 3-oxoacyl-[acyl-carrier-protein] synthase II: fabF (AB5J87_24195).
* Butyryl-[acp] + Malonyl-[acyl-carrier protein] => 3-Oxohexanoyl-[acp]. Butyryl-[acp] + Malonyl-[acyl-carrier protein] <=> 3-Oxohexanoyl-[acp] + CO2 + Acyl-carrier protein (R04952, EC 2.3.1.179). Catalysed by 3-oxoacyl-[acyl-carrier-protein] synthase II: fabF.
* Hexanoyl-[acp] + Malonyl-[acyl-carrier protein] => 3-Oxooctanoyl-[acp]. Hexanoyl-[acp] + Malonyl-[acyl-carrier protein] <=> 3-Oxooctanoyl-[acp] + CO2 + Acyl-carrier protein (R04957, EC 2.3.1.179). Catalysed by 3-oxoacyl-[acyl-carrier-protein] synthase II: fabF.
* Octanoyl-[acp] + Malonyl-[acyl-carrier protein] => 3-Oxodecanoyl-[acp]. Octanoyl-[acp] + Malonyl-[acyl-carrier protein] <=> 3-Oxodecanoyl-[acp] + CO2 + Acyl-carrier protein (R04960, EC 2.3.1.179). Catalysed by 3-oxoacyl-[acyl-carrier-protein] synthase II: fabF.
* Decanoyl-[acp] + Malonyl-[acyl-carrier protein] => 3-Oxododecanoyl-[acp]. Decanoyl-[acp] + Malonyl-[acyl-carrier protein] <=> 3-Oxododecanoyl-[acp] + CO2 + Acyl-carrier protein (R04963, EC 2.3.1.179). Catalysed by 3-oxoacyl-[acyl-carrier-protein] synthase II: fabF.
* Dodecanoyl-[acyl-carrier protein] + Malonyl-[acyl-carrier protein] => 3-Oxotetradecanoyl-[acp]. Dodecanoyl-[acyl-carrier protein] + Malonyl-[acyl-carrier protein] <=> 3-Oxotetradecanoyl-[acp] + CO2 + Acyl-carrier protein (R04726, EC 2.3.1.179). Catalysed by 3-oxoacyl-[acyl-carrier-protein] synthase II: fabF.
* Tetradecanoyl-[acp] + Malonyl-[acyl-carrier protein] => 3-Oxohexadecanoyl-[acp]. Tetradecanoyl-[acp] + Malonyl-[acyl-carrier protein] <=> 3-Oxohexadecanoyl-[acp] + CO2 + Acyl-carrier protein (R04968, EC 2.3.1.179). Catalysed by 3-oxoacyl-[acyl-carrier-protein] synthase II: fabF.
* Acyl-[acyl-carrier protein] + Malonyl-[acyl-carrier protein] => 3-Oxoacyl-[acyl-carrier protein]. Acyl-[acyl-carrier protein] + Malonyl-[acyl-carrier protein] <=> 3-Oxoacyl-[acyl-carrier protein] + CO2 + Acyl-carrier protein (R02768, EC 2.3.1.179). Catalysed by 3-oxoacyl-[acyl-carrier-protein] synthase II: fabF.
* Hexadecanoyl-[acp] + Malonyl-[acyl-carrier protein] => 3-Oxostearoyl-[acp]. Hexadecanoyl-[acp] + Malonyl-[acyl-carrier protein] <=> 3-Oxostearoyl-[acp] + Acyl-carrier protein + CO2 (R07762, EC 2.3.1.179). Catalysed by 3-oxoacyl-[acyl-carrier-protein] synthase II: fabF.
